One subsystem of EMBL GEMs Fictibacillus enclensis NIO 1003, a genome-scale metabolic model of Fictibacillus enclensis NIO 1003: 5 reactions and 4 genes.
The model file names no subsystems; reactions are grouped by the subsystem or pathway that their identifiers have in BiGG, VMH, KEGG or MetaCyc, so a group may be only a fragment of its pathway.

1. Nicotinate-mononucleotide adenylyltransferase, EC 6.3.5.1
   ATP + Deamino-NAD+ + L-Glutamine + H2O -> AMP + L-Glutamate + H+ + NAD+ + Diphosphate  (cytosol)
   Genes: WP_082635916.1

2. Nicotinamide ribonucleotide phosphohydrolase, EC 3.1.3.5
   H2O + NMN -> Phosphate + N Ribosylnicotinamide C11H15N2O5  (cytosol)
   Genes: WP_061972219.1

3. Purine nucleoside phosphorylase, EC 2.4.2.1
   Phosphate + N Ribosylnicotinamide C11H15N2O5 <-> H+ + Nicotinamide + Alpha-D-Ribose 1-phosphate  (cytosol)
   Genes: WP_061970814.1 or WP_061970816.1

4. Nucleotide phosphatase, EC 2.4.2.1
   H+ + Nicotinate + Alpha-D-Ribose 1-phosphate -> Phosphate + Nicotinate D-ribonucleoside  (cytosol)
   Genes: WP_061970814.1

5. Nicotinate D-ribonucleotide synthase (ATP), EC 2.7.1.173
   ATP + Nicotinate D-ribonucleoside -> ADP + H+ + Nicotinate D-ribonucleotide  (cytosol)
   Genes: WP_061972219.1

Subsystem: NAD Metabolism